DNA damage response > base excision repair (BER) > DNA phosphatase (ZDP)
Tarenaya hassleriana, MapMan bin assignment (PLAZA 5.0)

Identifier: 14.5.6
Parent bin: DNA damage response > base excision repair (BER)

Genes assigned to this bin (1):
- THA.LOC104822566
